L-alanine degradation via transaminase pathway in Leishmania braziliensis

Class: Amino-acid degradation. Proteins placed by automatic annotation (unreviewed entries).

Other members. Genes: ALAT (LBRM_12_0630, A4H6X6), A0A0B4UMB3
